Nitrogen metabolism in Plasmodium falciparum 3D7

Class: Energy metabolism. Proteins placed by automatic annotation (unreviewed entries).

Member: glutamate synthase (NADH) (EC 1.4.1.14). Genes: PF3D7_1435300 (Q8ILB1)
  2 L-glutamate + NAD(+) = L-glutamine + 2-oxoglutarate + NADH + H(+) [RHEA:13753]
